EMBL GEMs Tistrella mobilis KA081020 065: 4 hydroxyphenylacetate catabolism
Organism: Tistrella mobilis KA081020 065
6 reactions and 8 genes.
The model file names no subsystems; reactions are grouped by the subsystem or pathway that their identifiers have in BiGG, VMH, KEGG or MetaCyc, so a group may be only a fragment of its pathway.

reaction | equation | compartment | EC | gene rule | PMID
HPA3MO: 4 hydroxyphenylacetate 3 monooxygenase nadh | H+ + Nicotinamide adenine dinucleotide - reduced + O2 + 4-Hydroxyphenylacetate => H2O + Nicotinamide adenine dinucleotide + 3-4-Dihydroxyphenylacetate | cytosol | 1.14.14.9 | WP_014746693.1 | -
DHPDO: 3 4 dihydroxyphenylacetate 2 3 dioxygenase | O2 + 3-4-Dihydroxyphenylacetate => H+ + 2-Hydroxy-5-carboxymethylmuconate-Semialdehyde | cytosol | 1.13.11.15 | K6J18_RS07210 [WP_014744399_1] | -
CMCMSAD: 4 carboxy 2 hydroxymuconate 6 semialdehyde dehydrogenase | H2O + Nicotinamide adenine dinucleotide + 2-Hydroxy-5-carboxymethylmuconate-Semialdehyde => 2 H+ + Nicotinamide adenine dinucleotide - reduced + 5-Carboxymethyl-2-hydroxymuconate | cytosol | 1.2.1.60 | WP_014748047.1 or WP_041607891.1 | -
OPTCCL: 5 carboxy 2 oxohept 3 enedioate decarboxylation | H+ + 5-Carboxy-2-oxohept-3-enedioate => CO2 + 2-Hydroxyhepta-2-4-dienedioate | cytosol | - | WP_014748475.1 or WP_014753199.1 | -
2HH24DDH: 2hh24dd hydratase | H2O + 2-Hydroxyhepta-2-4-dienedioate => 4-Hydroxy-2-ketopimelate | cytosol | - | WP_014753192.1 | -
4H2KPILY: 4h2kpi Lyase | 4-Hydroxy-2-ketopimelate => Pyruvate + Succinic semialdehyde | cytosol | 4.1.2.52 | WP_014753193.1 | -